A KEGG organism pathway
Organism: Bifidobacterium scardovii (Prokaryotes > Bacteria > Actinomycetota > Bifidobacterium)
Derived from the reference map by orthology, which does not show that the pathway is active here.

## Reactions
L-Tyrosine <=> 3-(4-Hydroxyphenyl)pyruvate. L-Tyrosine + 2-Oxoglutarate <=> 3-(4-Hydroxyphenyl)pyruvate + L-Glutamate (R00734, EC 2.6.1.1, 2.6.1.9). Catalysed by aspartate aminotransferase: BBSC_0368; histidinol-phosphate aminotransferase: BBSC_2286, BBSC_1914, BBSC_1859; aspartate aminotransferase: BBSC_2196.
Prephenate => 3-(4-Hydroxyphenyl)pyruvate. Prephenate + NAD+ <=> 3-(4-Hydroxyphenyl)pyruvate + CO2 + NADH + H+ (R01728, EC 1.3.1.12). Catalysed by prephenate dehydrogenase: BBSC_1741.

The pathway described above: Novobiocin biosynthesis - Bifidobacterium scardovii
KEGG pathway bsca00401
Class: Metabolism > Biosynthesis of other secondary metabolites
